Biotin biosynthesis in Komagataeibacter xylinus

Class: Cofactor biosynthesis. Proteins placed by automatic annotation (unreviewed entries).

Sub-pathway: 7,8-diaminononanoate from 8-amino-7-oxononanoate (SAM route)
Step 1 of 1: adenosylmethionine--8-amino-7-oxononanoate transaminase (EC 2.6.1.62). Genes: bioA (CFR75_03350, A0A318PKS9)
  (8S)-8-amino-7-oxononanoate + S-adenosyl-L-methionine = S-adenosyl-4-methylsulfanyl-2-oxobutanoate + (7R,8S)-7,8-diammoniononanoate [RHEA:16861]

Sub-pathway: biotin from 7,8-diaminononanoate
Step 1 of 2: dethiobiotin synthase (EC 6.3.3.3). Genes: bioD (CFR75_03365, A0A318PL73)
  (7R,8S)-7,8-diammoniononanoate + CO2 + ATP = (4R,5S)-dethiobiotin + ADP + phosphate + 3 H(+) [RHEA:15805]
Step 2 of 2: biotin synthase (EC 2.8.1.6). Genes: bioB (CFR75_03875, A0A318PRI0)
  (4R,5S)-dethiobiotin + (sulfur carrier)-SH + 2 reduced [2Fe-2S]-[ferredoxin] + 2 S-adenosyl-L-methionine = (sulfur carrier)-H + biotin + 2 5'-deoxyadenosine + 2 L-methionine + 2 oxidized [2Fe-2S]-[ferredoxin] [RHEA:22060]
